Sucrose metabolism in Scardovia wiggsiae F0424

Class: Glycan biosynthesis. Proteins placed by automatic annotation (unreviewed entries).

Other members. Genes: HMPREF9156_00822 (J0LMC3)
